Organism: Chenopodium quinoa
Source: MapMan bin assignment (MapMan store resource 546)

Genes assigned to this bin (2):
- aur62013573-ra
- aur62026716-ra

MapMan bin: Carbohydrate metabolism > sucrose metabolism > biosynthesis > cytosolic fructose-1,6-bisphosphatase
Identifier: 3.1.2.3
Parent bin: Carbohydrate metabolism > sucrose metabolism > biosynthesis
